Glycerophospholipid metabolism - Apis cerana (Asiatic honeybee)
KEGG pathway acer00564
Organism: Apis cerana (Asiatic honeybee) (Eukaryotes > Animals > Insects > Hymenoptera)
Genes are placed on KEGG's reference pathway by orthology. The organism may not use every step.
Class: Metabolism > Lipid metabolism

## Phosphatidylcholine (PC) biosynthesis, choline => PC (module M00090, complete in this genome)
Step 1: Choline => Choline phosphate. ATP + Choline <=> ADP + Choline phosphate (R01021, EC 2.7.1.32). Catalysed by choline/ethanolamine kinase: 107993690.
Step 2: Choline phosphate => CDP-choline. CTP + Choline phosphate <=> Diphosphate + CDP-choline (R01890, EC 2.7.7.15). Catalysed by choline-phosphate cytidylyltransferase: 108003277.
Step 3: CDP-choline => Phosphatidylcholine. CDP-choline + 1,2-Diacyl-sn-glycerol <=> CMP + Phosphatidylcholine (R01321, EC 2.7.8.2). Catalysed by choline/ethanolamine phosphotransferase: bbc (107998006).

## Phosphatidylethanolamine (PE) biosynthesis, ethanolamine => PE (module M00092, complete in this genome)
Step 1: Ethanolamine => Ethanolamine phosphate. ATP + Ethanolamine <=> ADP + Ethanolamine phosphate (R01468, EC 2.7.1.82). Catalysed by choline/ethanolamine kinase: 107993690.
Step 2: Ethanolamine phosphate => CDP-ethanolamine. CTP + Ethanolamine phosphate <=> Diphosphate + CDP-ethanolamine (R02038, EC 2.7.7.14). Catalysed by ethanolamine-phosphate cytidylyltransferase: Pect (108003170).
Step 3: CDP-ethanolamine => Phosphatidylethanolamine. CDP-ethanolamine + 1,2-Diacyl-sn-glycerol <=> CMP + Phosphatidylethanolamine (R02057, EC 2.7.8.1). Catalysed by ethanolaminephosphotransferase: 108003138; choline/ethanolamine phosphotransferase: bbc.

## Phosphatidylethanolamine (PE) biosynthesis, PA => PS => PE (module M00093, partly present)
Step 1: Phosphatidate => CDP-diacylglycerol. CTP + Phosphatidate <=> Diphosphate + CDP-diacylglycerol (R01799, EC 2.7.7.41). Catalysed by phosphatidate cytidylyltransferase: Cds (108003754).
Step 2: CDP-diacylglycerol => Phosphatidylserine. Reaction R01800. No gene is listed for this step.
Step 3: Phosphatidylserine => Phosphatidylethanolamine. Phosphatidylserine <=> Phosphatidylethanolamine + CO2 (R02055, EC 4.1.1.65). Catalysed by phosphatidylserine decarboxylase: Pisd (107998900).

## Further reactions
  Choline => Acetylcholine. Acetyl-CoA + Choline <=> CoA + Acetylcholine (R01023, EC 2.3.1.6). Catalysed by choline O-acetyltransferase: ChAT (107993140).
  Acetylcholine => Choline. Acetylcholine + H2O <=> Choline + Acetate (R01026, EC 3.1.1.7). Catalysed by acetylcholinesterase: 108001663, 108001665.
  Phosphatidylcholine => Phosphatidate. Phosphatidylcholine + H2O <=> Phosphatidate + Choline (R01310, EC 3.1.4.4). Catalysed by phospholipase D1/2: Pld (107996876); phospholipase D3/4: 107994052.
  Phosphatidate => 1,2-Diacyl-sn-glycerol. Phosphatidate + H2O <=> 1,2-Diacyl-sn-glycerol + Orthophosphate (R02239, EC 3.1.3.4). Catalysed by phospholipid phosphatase: 108002200, wun (108002410), 114578091; phosphatidate phosphatase LPIN: Lpin (108002993); diacylglycerol diphosphate phosphatase / phosphatidate phosphatase: 107996316.
  1,2-Diacyl-sn-glycerol => Phosphatidate. ATP + 1,2-Diacyl-sn-glycerol <=> ADP + Phosphatidate (R02240, EC 2.7.1.107). Catalysed by diacylglycerol kinase (ATP): rdgA (107993487), Dgk (107994021), 107995651, 108002196, Dgkepsilon (108003373).
  Phosphatidylcholine => 1-Acyl-sn-glycero-3-phosphocholine. Phosphatidylcholine + H2O <=> 1-Acyl-sn-glycero-3-phosphocholine + Fatty acid (R01315, EC 3.1.1.4). Catalysed by secretory phospholipase A2: 107994340, GXIVsPLA2 (107994624), 107995275, Pla2 (107998818), 107999396, 108002478; calcium-independent phospholipase A2: iPLA2-VIA (107999863).
  1-Acyl-sn-glycero-3-phosphocholine => Phosphatidylcholine. Acyl-CoA + 1-Acyl-sn-glycero-3-phosphocholine <=> CoA + Phosphatidylcholine (R01318, EC 2.3.1.23). Catalysed by lysophosphatidylcholine acyltransferase / lyso-PAF acetyltransferase: LPCAT (107999391); lysophospholipid acyltransferase 5: nes (107999935).
  1-Acyl-sn-glycero-3-phosphocholine => sn-Glycero-3-phosphocholine. 1-Acyl-sn-glycero-3-phosphocholine + H2O <=> sn-Glycero-3-phosphocholine + Fatty acid (R02746, EC 3.1.1.5). Catalysed by lysophospholipase III: 108003648; lysophospholipid hydrolase: sws (107997104).
  sn-Glycero-3-phosphocholine => sn-Glycerol 3-phosphate + Choline. sn-Glycero-3-phosphocholine + H2O <=> Choline + sn-Glycerol 3-phosphate (R01030, EC 3.1.4.2). Catalysed by glycerophosphocholine phosphodiesterase GPCPD1: 107998176.
  sn-Glycerol 3-phosphate <=> Glycerone phosphate. sn-Glycerol 3-phosphate + NAD+ <=> Glycerone phosphate + NADH + H+ (R00842, EC 1.1.1.8). Catalysed by glycerol-3-phosphate dehydrogenase (NAD+): Gpdh1 (107995634), 107995646.
  Glycerone phosphate => Acylglycerone phosphate. Acyl-CoA + Glycerone phosphate <=> CoA + Acylglycerone phosphate (R01013, EC 2.3.1.42). Catalysed by glyceronephosphate O-acyltransferase: Dhap-at (108000482).
  1-Acyl-sn-glycerol 3-phosphate => Phosphatidate. Phosphatidate + CoA <=> 1-Acyl-sn-glycerol 3-phosphate + Acyl-CoA (R02241, EC 2.3.1.51). Catalysed by lysophosphatidate acyltransferase: 107995698, 107995699, 107995700, Agpat1 (107997028); lysocardiolipin and lysophospholipid acyltransferase: 107994849; lysophospholipid acyltransferase 1/2: oys (107993491); lysophosphatidic acid acyltransferase / lysophosphatidylinositol acyltransferase: 108001389.
  sn-Glycerol 3-phosphate <=> Glycerone phosphate. sn-Glycerol 3-phosphate + FAD <=> Glycerone phosphate + FADH2 (R00848, EC 1.1.5.3). Catalysed by glycerol-3-phosphate dehydrogenase: Gpo1 (108003916).
  sn-Glycerol 3-phosphate => 1-Acyl-sn-glycerol 3-phosphate. sn-Glycerol 3-phosphate + Acyl-CoA <=> 1-Acyl-sn-glycerol 3-phosphate + CoA (R00851, EC 2.3.1.15). Catalysed by glycerol-3-phosphate O-acyltransferase 1/2: mino (107996330); glycerol-3-phosphate O-acyltransferase 3/4: Gpat4 (107996354).
  Phosphatidylcholine => Phosphatidylserine. Phosphatidylcholine + L-Serine <=> Phosphatidylserine + Choline (R07377). Catalysed by phosphatidylserine synthase 1: l(3)77CDf (107995124).
  2-Acyl-sn-glycero-3-phosphocholine => sn-Glycero-3-phosphocholine. 2-Acyl-sn-glycero-3-phosphocholine + H2O <=> sn-Glycero-3-phosphocholine + Fatty acid (R02747, EC 3.1.1.5). Catalysed by lysophospholipase II: Apt1 (107999486); lysophospholipid hydrolase: sws.
  Phosphatidylethanolamine => Phosphatidate. Phosphatidylethanolamine + H2O <=> Ethanolamine + Phosphatidate (R02051, EC 3.1.4.4). Catalysed by phospholipase D1/2: Pld; phospholipase D3/4: 107994052.
  Phosphatidylethanolamine => Ethanolamine phosphate + 1,2-Diacyl-sn-glycerol. Phosphatidylethanolamine + H2O <=> 1,2-Diacyl-sn-glycerol + Ethanolamine phosphate (R02052, EC 3.1.4.62). Catalysed by sphingomyelin synthase / ceramide phosphoethanolamine synthase / phosphatidylethanolamine phospholipase C: 108000086; ceramide phosphoethanolamine synthase / phosphatidylethanolamine phospholipase C: SMSr (108004491).
  Ethanolamine phosphate => Acetaldehyde. Ethanolamine phosphate + H2O <=> Acetaldehyde + Ammonia + Orthophosphate (R00748, EC 4.2.3.2). Catalysed by ethanolamine-phosphate phospho-lyase: 108000000.
  Phosphatidylethanolamine => 1-Acyl-sn-glycero-3-phosphoethanolamine. Phosphatidylethanolamine + H2O <=> 1-Acyl-sn-glycero-3-phosphoethanolamine + Fatty acid (R02053, EC 3.1.1.4). Catalysed by secretory phospholipase A2: 107994340, GXIVsPLA2, 107995275, Pla2, 107999396, 108002478; calcium-independent phospholipase A2: iPLA2-VIA.
  1-Acyl-sn-glycero-3-phosphoethanolamine => sn-Glycero-3-phosphoethanolamine. 1-Acyl-sn-glycero-3-phosphoethanolamine + H2O <=> Fatty acid + sn-Glycero-3-phosphoethanolamine (R03416, EC 3.1.1.5). Catalysed by lysophospholipid hydrolase: sws.
  sn-Glycero-3-phosphoethanolamine => Ethanolamine + sn-Glycerol 3-phosphate. sn-Glycero-3-phosphoethanolamine + H2O <=> Ethanolamine + sn-Glycerol 3-phosphate (R01470, EC 3.1.4.2). Catalysed by glycerophosphocholine phosphodiesterase GPCPD1: 107998176.
  1-Acyl-sn-glycero-3-phosphoethanolamine => Phosphatidylethanolamine. Phosphatidylethanolamine + CoA <=> 1-Acyl-sn-glycero-3-phosphoethanolamine + Acyl-CoA (R04480, EC 2.3.1.23). Catalysed by lysophospholipid acyltransferase 5: nes; lysophospholipid acyltransferase 1/2: oys.
  2-Acyl-sn-glycero-3-phosphoethanolamine => sn-Glycero-3-phosphoethanolamine. 2-Acyl-sn-glycero-3-phosphoethanolamine + H2O <=> Fatty acid + sn-Glycero-3-phosphoethanolamine (R03417, EC 3.1.1.5). Catalysed by lysophospholipase II: Apt1; lysophospholipid hydrolase: sws.
  CDP-diacylglycerol => Phosphatidylglycerophosphate. CDP-diacylglycerol + sn-Glycerol 3-phosphate <=> CMP + Phosphatidylglycerophosphate (R01801, EC 2.7.8.5). Catalysed by CDP-diacylglycerol---glycerol-3-phosphate 3-phosphatidyltransferase: PGS1 (108004455).
  CDP-diacylglycerol + Phosphatidylglycerol => Cardiolipin. Phosphatidylglycerol + CDP-diacylglycerol <=> Cardiolipin + CMP (R02030, EC 2.7.8.41). Catalysed by cardiolipin synthase (CMP-forming): CLS (107994358).
  Monolysocardiolipin => Cardiolipin. Acyl-CoA + Monolysocardiolipin <=> CoA + Cardiolipin (R09037, EC 2.3.1.-). Catalysed by monolysocardiolipin acyltransferase: Taz (108001825); lysocardiolipin and lysophospholipid acyltransferase: 107994849.
  CDP-diacylglycerol => 1-Phosphatidyl-D-myo-inositol. CDP-diacylglycerol + myo-Inositol <=> CMP + 1-Phosphatidyl-D-myo-inositol (R01802, EC 2.7.8.11). Catalysed by CDP-diacylglycerol--inositol 3-phosphatidyltransferase: Pis (107994903).
  1-Acylglycerophosphoinositol => 1-Phosphatidyl-D-myo-inositol. Acyl-CoA + 1-Acylglycerophosphoinositol <=> CoA + 1-Phosphatidyl-D-myo-inositol (R09034, EC 2.3.1.-). Catalysed by lysocardiolipin and lysophospholipid acyltransferase: 107994849; lysophospholipid acyltransferase 7: frj (107998744); lysophosphatidic acid acyltransferase / lysophosphatidylinositol acyltransferase: 108001389.
  1-Acyl-sn-glycero-3-phosphoserine => Phosphatidylserine. Acyl-CoA + 1-Acyl-sn-glycero-3-phosphoserine <=> CoA + Phosphatidylserine (R09035, EC 2.3.1.-). Catalysed by lysophospholipid acyltransferase 5: nes; lysophospholipid acyltransferase 1/2: oys.
  1-Acyl-sn-glycero-3-phosphoglycerol => Phosphatidylglycerol. Acyl-CoA + 1-Acyl-sn-glycero-3-phosphoglycerol <=> CoA + Phosphatidylglycerol (R09036, EC 2.3.1.-). Catalysed by lysophosphatidylcholine acyltransferase / lyso-PAF acetyltransferase: LPCAT; lysocardiolipin and lysophospholipid acyltransferase: 107994849; lysophosphatidylglycerol acyltransferase 1: 107999534.

## Compounds on the reference map, across all species
Acyl-CoA; L-Serine; Acetaldehyde; sn-Glycerol 3-phosphate; Glycerone phosphate; Choline; Phosphatidylcholine; Ethanolamine; CDP-diacylglycerol; CDP-choline; Phosphatidylglycerol; Ethanolamine phosphate; Phosphatidylethanolamine; Phosphatidate; CDP-glycerol; CDP-ethanolamine; Choline phosphate; sn-Glycerol 1-phosphate; 1,2-Diacyl-sn-glycerol; sn-Glycero-3-phosphocholine; 1-Acyl-sn-glycerol 3-phosphate; 1-Phosphatidyl-D-myo-inositol; N-Methylethanolamine phosphate; sn-Glycero-3-phosphoethanolamine; Phosphatidyl-N-methylethanolamine; Acetylcholine; Phosphatidylserine; Acylglycerone phosphate; 1-Acylglycerophosphoinositol; L-Serine-phosphoethanolamine; Phosphatidylglycerophosphate; 2-Acyl-sn-glycerol 3-phosphate; 1-Acyl-sn-glycero-3-phosphocholine; 2-Acyl-sn-glycero-3-phosphocholine; Phosphatidyl-N-dimethylethanolamine; 1-Acyl-sn-glycero-3-phosphoethanolamine; 3-(O-Geranylgeranyl)-sn-glycerol 1-phosphate; 2,3-Bis-(O-geranylgeranyl)-sn-glycerol 1-phosphate; 2-Acyl-sn-glycero-3-phosphoethanolamine; 2-Acyl-sn-glycero-3-phosphoserine; Aminoacyl-phosphatidylglycerol; Cardiolipin; Triethanolamine; Diethanolamine; Phosphodimethylethanolamine; CDP-2,3-bis-(O-geranylgeranyl)-sn-glycerol; 1-Acyl-sn-glycero-3-phosphoserine; 1-Acyl-sn-glycero-3-phosphoglycerol; Monolysocardiolipin; Diacylglycerylhomoserine; Diacylglyceryl-N,N,N-trimethylhomoserine; 2,3-Bis-(O-geranylgeranyl)-sn-glycero-1-phospho-L-serine; 2,3-Bis-(O-phytanyl)-sn-glycerol 1-phosphate; Heptaprenylglyceryl phosphate; Heptaprenylglycerol; Diacetylheptaprenylglycerol

## Modules complete in this genome
  Phosphatidylcholine (PC) biosynthesis, choline => PC (M00090)
  Phosphatidylethanolamine (PE) biosynthesis, ethanolamine => PE (M00092)

## Related pathways
  Glycolysis / Gluconeogenesis; Glycine, serine and threonine metabolism; Glycerolipid metabolism; Inositol phosphate metabolism; Glycosylphosphatidylinositol (GPI)-anchor biosynthesis; Ether lipid metabolism; Pyruvate metabolism
